Target: A0A8I6AJJ4
Organism: Rattus norvegicus (translated from human by orthology)
Evidence: text mining, prediction, high-throughput screens or automatic expansion of pathway diagrams; not curated as such by hand
Identifier: A0A8I6AJJ4

Text-mined or predicted regulation:
1. Transcription factors without a cited paper, each regulates transcription of A0A8I6AJJ4: A0A0G2JXN7, A6JIQ4, Batf, Bcl11a, Chd2, E2f6, Ebf1, Egr1, Ep300, Jund, Mef2a, Mef2c, Nfkb1, Pax5, Rxra, Six5, Sp1, Spi1, Tbp, Tcf12, Usf2, Znf143 [ENCODE-distal]